# Cell cycle organisation > DNA replication > maturation > auxiliary factor (JHS1/DNA2)

Organism: Durio zibethinus
Source: MapMan bin assignment (PLAZA 5.0)

Genes assigned to this bin (1):
- Duzib106G1753

Identifier: 13.2.4.4
Parent bin: Cell cycle organisation > DNA replication > maturation
